Amino sugar and nucleotide sugar metabolism - Magallana angulata (Portugese oyster)
KEGG pathway canu00520
Organism: Magallana angulata (Portugese oyster) (Eukaryotes > Animals > other Protostomes > Mollusks)
Genes are placed on KEGG's reference pathway by orthology. The organism may not use every step.
Class: Metabolism > Carbohydrate metabolism

## UDP-GlcNAc biosynthesis, eukaryotes, Fru-6P => UDP-GlcNAc (module M00892, complete in this genome)
1) D-Fructose 6-phosphate => D-Glucosamine 6-phosphate. L-Glutamine + D-Fructose 6-phosphate <=> L-Glutamate + D-Glucosamine 6-phosphate (R00768, EC 2.6.1.16). Catalysed by glutamine---fructose-6-phosphate transaminase (isomerizing): 128165139.
2) D-Glucosamine 6-phosphate => N-Acetyl-D-glucosamine 6-phosphate. Acetyl-CoA + D-Glucosamine 6-phosphate <=> CoA + N-Acetyl-D-glucosamine 6-phosphate (R02058, EC 2.3.1.4). Catalysed by glucosamine-phosphate N-acetyltransferase: 128177599, 128178017.
3) N-Acetyl-D-glucosamine 6-phosphate <=> N-Acetyl-alpha-D-glucosamine 1-phosphate (R08193, EC 5.4.2.3). Catalysed by phosphoacetylglucosamine mutase: 128179367.
4) N-Acetyl-alpha-D-glucosamine 1-phosphate => UDP-N-acetyl-alpha-D-glucosamine. UTP + N-Acetyl-alpha-D-glucosamine 1-phosphate <=> Diphosphate + UDP-N-acetyl-alpha-D-glucosamine (R00416, EC 2.7.7.23). Catalysed by UDP-N-acetylglucosamine/UDP-N-acetylgalactosamine diphosphorylase: 128177312.

## UDP-Glc biosynthesis, Glc => UDP-Glc (module M00549, complete in this genome)
1) alpha-D-Glucose => alpha-D-Glucose 6-phosphate. ATP + alpha-D-Glucose <=> ADP + alpha-D-Glucose 6-phosphate (R01786, EC 2.7.1.1). Catalysed by hexokinase: 128180407, 128180729, 128182016.
2) alpha-D-Glucose 6-phosphate <=> D-Glucose 1-phosphate. D-Glucose 1-phosphate <=> alpha-D-Glucose 6-phosphate (R00959, EC 5.4.2.2). Catalysed by phosphoglucomutase: 128164892, 128165405; phosphoglucomutase / phosphopentomutase: 128192879.
3) D-Glucose 1-phosphate <=> UDP-glucose. UTP + D-Glucose 1-phosphate <=> Diphosphate + UDP-glucose (R00289, EC 2.7.7.9). Catalysed by UTP--glucose-1-phosphate uridylyltransferase: 128177087.

## UDP-Gal biosynthesis, Gal => UDP-Gal (module M00554, complete in this genome)
1) alpha-D-Galactose => alpha-D-Galactose 1-phosphate. ATP + alpha-D-Galactose <=> ADP + alpha-D-Galactose 1-phosphate (R01092, EC 2.7.1.6). Catalysed by galactokinase: 128164459.
2) alpha-D-Galactose 1-phosphate <=> UDP-alpha-D-galactose. UDP-glucose + alpha-D-Galactose 1-phosphate <=> D-Glucose 1-phosphate + UDP-alpha-D-galactose (R00955, EC 2.7.7.12). Catalysed by UDPglucose--hexose-1-phosphate uridylyltransferase: 128177779.

## GDP-L-Fuc biosynthesis, L-Fuc => GDP-L-Fuc (module M01001, complete in this genome)
1) L-Fucose => L-Fucose 1-phosphate. ATP + L-Fucose <=> ADP + L-Fucose 1-phosphate (R03161, EC 2.7.1.52). Catalysed by fucokinase: 128189828.
2) L-Fucose 1-phosphate <=> GDP-L-fucose. GTP + L-Fucose 1-phosphate <=> Diphosphate + GDP-L-fucose (R01951, EC 2.7.7.30). Catalysed by fucose-1-phosphate guanylyltransferase: 128191827.

## UDP-Xyl/L-Ara biosynthesis, UDP-Glc => UDP-Xyl => UDP-L-Ala (module M00997, partly present)
1) UDP-glucose => UDP-glucuronate. UDP-glucose + H2O + 2 NAD+ <=> UDP-glucuronate + 2 NADH + 2 H+ (R00286, EC 1.1.1.22). Catalysed by UDPglucose 6-dehydrogenase: 128192534.
2) UDP-glucuronate => UDP-D-xylose. UDP-glucuronate <=> UDP-D-xylose + CO2 (R01384, EC 4.1.1.35). Catalysed by UDP-glucuronate decarboxylase: 128180664.
3) UDP-D-xylose <=> UDP-L-arabinose. Reaction R01473. No gene is listed for this step.

## GDP-Man biosynthesis, Man => GDP-Man (module M01015, partly present)
1) D-Mannose => D-Mannose 6-phosphate. ATP + D-Mannose <=> ADP + D-Mannose 6-phosphate (R01326, EC 2.7.1.1). Catalysed by hexokinase: 128180407, 128180729, 128182016.
2) D-Mannose 6-phosphate <=> D-Mannose 1-phosphate. Reaction R01818. No gene is listed for this step.
3) D-Mannose 1-phosphate <=> GDP-mannose. GTP + D-Mannose 1-phosphate <=> Diphosphate + GDP-mannose (R00885, EC 2.7.7.13). Catalysed by mannose-1-phosphate guanylyltransferase: 128161337, 128192743.

## Further reactions
* N-Acetyl-alpha-D-galactosamine 1-phosphate <=> UDP-N-acetyl-D-galactosamine. UTP + N-Acetyl-alpha-D-galactosamine 1-phosphate <=> Diphosphate + UDP-N-acetyl-D-galactosamine (R10183, EC 2.7.7.83). Catalysed by UDP-N-acetylglucosamine/UDP-N-acetylgalactosamine diphosphorylase: 128177312.
* N-Acetyl-D-glucosamine => N-Acetyl-D-glucosamine 6-phosphate. ATP + N-Acetyl-D-glucosamine <=> ADP + N-Acetyl-D-glucosamine 6-phosphate (R01201, EC 2.7.1.59). Catalysed by N-acetylglucosamine kinase: 128181467.
* D-Fructose 6-phosphate <=> D-Mannose 6-phosphate. D-Mannose 6-phosphate <=> D-Fructose 6-phosphate (R00772, EC 5.3.1.8). Catalysed by mannose-6-phosphate isomerase: 128181741.
* UDP-glucose <=> UDP-alpha-D-galactose (R00291, EC 5.1.3.2). Catalysed by UDP-glucose 4-epimerase: 128168132.
* D-Glucosamine 6-phosphate => D-Fructose 6-phosphate. D-Glucosamine 6-phosphate + H2O <=> D-Fructose 6-phosphate + Ammonia (R00765, EC 3.5.99.6). Catalysed by glucosamine-6-phosphate deaminase: 128157116.
* UDP-N-acetyl-alpha-D-glucosamine => Chitin. UDP-N-acetyl-alpha-D-glucosamine + Chitin <=> UDP + Chitin (R02335, EC 2.4.1.16). Catalysed by chitin synthase: 128177628, 128178910, 128191366, 128191690, 128191691, 128191807, 128191809, 128180324, 128180325, 128181880, 128156104, 128170477, 128170781, 128172102, 128173400, 128173423, 128173771, 128175142.
* Chitin => N-Acetyl-D-glucosamine. Chitin + H2O <=> N-Acetyl-D-glucosamine + Chitin (R01206, EC 3.2.1.14). Catalysed by chitinase: 128166574, 128166576, 128167289, 128155311, 128168194, 128168195, 128168196.
* N-Acetyl-D-glucosamine <=> N-Acetyl-D-mannosamine (R01207, EC 5.1.3.8). Catalysed by N-acylglucosamine 2-epimerase: 128159011.
* N-Acetyl-D-glucosamine 6-phosphate => D-Glucosamine 6-phosphate. N-Acetyl-D-glucosamine 6-phosphate + H2O <=> D-Glucosamine 6-phosphate + Acetate (R02059, EC 3.5.1.25). Catalysed by N-acetylglucosamine-6-phosphate deacetylase: 128155872.
* D-Glucosamine => D-Glucosamine 6-phosphate. ATP + D-Glucosamine <=> ADP + D-Glucosamine 6-phosphate (R01961, EC 2.7.1.1). Catalysed by hexokinase: 128180407, 128180729, 128182016.
* Chitin => Chitobiose. Chitin + H2O <=> Chitobiose + Chitin (R02334, EC 3.2.1.14). Catalysed by chitinase: 128166574, 128166576, 128167289, 128155311, 128168194, 128168195, 128168196.
* Chitobiose => N-Acetyl-D-glucosamine. Chitobiose + H2O <=> 2 N-Acetyl-D-glucosamine (R00022, EC 3.2.1.52). Catalysed by hexosaminidase: 128177117, 128190638, 128156572, 128187025, 128174170, 128187980.
* alpha-D-Glucose 6-phosphate <=> beta-D-Fructose 6-phosphate (R02740, EC 5.3.1.9). Catalysed by glucose-6-phosphate isomerase: 128188543.
* alpha-D-Glucose 6-phosphate <=> D-Fructose 6-phosphate (R13199, EC 5.3.1.9). Catalysed by glucose-6-phosphate isomerase: 128188543.
* GDP-L-fucose <=> GDP-4-dehydro-6-deoxy-D-mannose. GDP-L-fucose + NADP+ <=> GDP-4-dehydro-6-deoxy-D-mannose + NADPH + H+ (R05692, EC 1.1.1.271). Catalysed by GDP-L-fucose synthase: 128184063.
* D-Fructose => D-Fructose 6-phosphate. ATP + D-Fructose <=> ADP + D-Fructose 6-phosphate (R00760, EC 2.7.1.1). Catalysed by hexokinase: 128180407, 128180729, 128182016.
* N-Acetyl-D-galactosamine => N-Acetyl-alpha-D-galactosamine 1-phosphate. N-Acetyl-D-galactosamine + ATP <=> N-Acetyl-alpha-D-galactosamine 1-phosphate + ADP (R08967, EC 2.7.1.157). Catalysed by N-acetylgalactosamine kinase: 128178609.

## Other genes on the map
* 128166782: N-acetylneuraminate lyase-like [K01639; EC 4.1.3.3]
* 128168030: N-acetylneuraminate lyase-like [K01639; EC 4.1.3.3]
* 128184579: N-acetylneuraminate lyase-like [K01639; EC 4.1.3.3]
* 128156872: N-acetylneuraminate lyase B-like [K01639; EC 4.1.3.3]
* 128183935: cytochrome b5 reductase 4-like isoform X1 [K00326; EC 1.6.2.2]
* 128174361: NADH-cytochrome b5 reductase 3-like isoform X1 [K00326; EC 1.6.2.2]
* 128190922: GDP-mannose 4,6 dehydratase-like [K01711; EC 4.2.1.47]

## Compounds on the reference map, across all species
UDP-glucose; D-Glucose; UDP-N-acetyl-alpha-D-glucosamine; UDP-alpha-D-galactose; D-Fructose 6-phosphate; D-Fructose; GDP-mannose; D-Glucose 1-phosphate; CMP-N-acetylneuraminate; N-Acetyl-D-glucosamine; D-Mannose; UDP-glucuronate; D-Xylose; UDP-D-xylose; D-Glucuronate; UDP-N-acetyl-D-galactosamine; D-Arabinose; L-Arabinose; alpha-D-Glucose; N-Acetylneuraminate; D-Mannose 6-phosphate; GDP-L-fucose; D-Glucosamine; D-Galacturonate; D-Glucosamine 6-phosphate; N-Acetyl-D-glucosamine 6-phosphate; GDP-glucose; alpha-D-Galactose 1-phosphate; Chitin; ADP-glucose; CDP-glucose; UDP-D-galacturonate; D-Mannose 1-phosphate; N-Acetyl-D-mannosamine; alpha-D-Glucose 6-phosphate; Pectin; Chitosan; UDP-L-arabinose; GDP-D-mannuronate; alpha-D-Galactose; Ferricytochrome b5; Ferrocytochrome b5; L-Fucose; UDP-N-acetylmuramate; N-Acetyl-D-galactosamine; UDP-N-acetyl-D-mannosamine; CDP-4-dehydro-6-deoxy-D-glucose; GDP-4-dehydro-6-deoxy-D-mannose; UDP-apiose; Chitobiose; CDP-abequose; UDP-L-rhamnose; GDP-L-galactose; 1,4-beta-D-Xylan; Arabinan; N-Acetylmuramate; GDP-6-deoxy-D-talose; L-Fucose 1-phosphate; GDP-6-deoxy-D-mannose; N-Glycoloyl-neuraminate; CDP-3,6-dideoxy-D-glucose; CDP-3,6-dideoxy-D-mannose; CMP-N-glycoloylneuraminate; UDP-alpha-D-galactofuranose; beta-L-Arabinose 1-phosphate; 1-Phospho-alpha-D-galacturonate; UDP-4-dehydro-6-deoxy-D-glucose; N-Acetyl-D-mannosamine 6-phosphate; CDP-4-dehydro-3,6-dideoxy-D-glucose; N-Acetyl-alpha-D-glucosamine 1-phosphate; UDP-N-acetyl-2-amino-2-deoxy-D-glucuronate; UDP-2-acetamido-4-dehydro-2,6-dideoxyglucose; UDP-2-acetamido-4-amino-2,4,6-trideoxy-alpha-D-glucose; UDP-N-acetyl-3-(1-carboxyvinyl)-D-glucosamine; D-Glucuronate 1-phosphate; D-Glucosaminide; alpha-D-Glucosamine 1-phosphate; UDP-N-acetyl-D-mannosaminouronate; N-Acetylneuraminate 9-phosphate; D-Galactosamine 6-phosphate; UDP-6-sulfoquinovose; UDP-N-acetyl-D-galactosaminuronic acid; GDP-L-gulose; UDP-L-Ara4N; UDP-L-Ara4FN; UDP-L-Ara4O; Undecaprenyl phosphate alpha-L-Ara4FN; Undecaprenyl phosphate alpha-L-Ara4N; alpha-D-Arabinopyranose 1-phosphate; N-Acetylmuramic acid 6-phosphate; GDP-D-arabinopyranose; CDP-4-dehydro-3,6-dideoxy-D-glucose epimer; CDP-ascarylose; UDP-4-keto-rhamnose; N-Acetyl-alpha-D-galactosamine 1-phosphate; UDP-L-arabinofuranose; UDP-2,3-diacetamido-2,3-dideoxy-alpha-D-glucuronate; UDP-2,3-diacetamido-2,3-dideoxy-alpha-D-mannuronate; 1,6-Anhydro-N-acetyl-beta-muramate; UDP-2-acetamido-2,6-dideoxy-beta-L-arabino-hexos-4-ulose; UDP-4-amino-4,6-dideoxy-N-acetyl-beta-L-altrosamine; UDP-2,4-bis(acetamido)-2,4,6-trideoxy-beta-L-altropyranose; 2,4-Bis(acetamido)-2,4,6-trideoxy-beta-L-altropyranose; Pseudaminic acid; CMP-pseudaminic acid; UDP-N,N'-diacetylbacillosamine; UDP-2-acetamido-3-amino-2,3-dideoxy-alpha-D-glucuronate; UDP-2-acetamido-2-deoxy-alpha-D-ribo-hex-3-uluronate; N,N'-Diacetyllegionaminate; CMP-N,N'-diacetyllegionaminate; 2,4-Diacetamido-2,4,6-trideoxy-D-mannopyranose; GDP-4-amino-4,6-dideoxy-alpha-D-mannose; GDP-4-acetamido-4,6-dideoxy-alpha-D-mannose; 3-Deoxy-D-glycero-D-galacto-non-2-ulopyranosonate; N-Acetylmuramic acid alpha-1-phosphate; 3-Deoxy-D-glycero-D-galacto-non-2-ulopyranosonate 9-phosphate; CMP-3-deoxy-D-glycero-D-galacto-non-2-ulopyranosonate; alpha-D-Galactosamine 1-phosphate; UDP-N-acetyl-alpha-D-xylosamine

## Modules complete in this genome
* UDP-Glc biosynthesis, Glc => UDP-Glc (M00549)
* UDP-Gal biosynthesis, Gal => UDP-Gal (M00554)
* UDP-GlcNAc biosynthesis, eukaryotes, Fru-6P => UDP-GlcNAc (M00892)
* UDP-GlcNAc biosynthesis, GlcNAc => UDP-GlcNAc (M01003)
* GDP-L-Fuc biosynthesis, L-Fuc => GDP-L-Fuc (M01001)

## Related pathways
* Glycolysis / Gluconeogenesis; Pentose and glucuronate interconversions; Fructose and mannose metabolism; Galactose metabolism; Ascorbate and aldarate metabolism; Starch and sucrose metabolism; N-Glycan biosynthesis
